Organism: Acer truncatum
Source: MapMan bin assignment (PLAZA 5.0)

Genes assigned to this bin (3):
- Atru.chr8.1470
- Atru.chr8.1922
- Atru.chr3.3778

MapMan bin: Cytoskeleton organisation > microtubular network > Kinesin microtubule-based motor protein activities > motor protein (Kinesin-5)
Identifier: 20.1.3.4
Parent bin: Cytoskeleton organisation > microtubular network > Kinesin microtubule-based motor protein activities
